Phosphatidylinositol phosphate biosynthesis in Nonomuraea aridisoli

Class: Phospholipid metabolism. Proteins placed by automatic annotation (unreviewed entries).

Member. Genes: C1J01_08330 (A0A2W2EE76)
  a CDP-1,2-diacyl-sn-glycerol + 1D-myo-inositol 3-phosphate = a 1,2-diacyl-sn-glycero-3-phospho-(1D-myo-inositol-3-phosphate) + CMP + H(+) [RHEA:60504]
  1,2-di-(9Z-octadecenoyl)-sn-glycero-3-cytidine-5'-diphosphate + 1D-myo-inositol 3-phosphate = 1,2-di-(9Z-octadecenoyl)-sn-glycero-3-phospho-(1D-myo-inositol-3-phosphate) + CMP + H(+) [RHEA:61216]
